Organism: Erythrobacter aureus. Proteins placed by automatic annotation (unreviewed entries).

Sub-pathway: dUMP from dCTP (dUTP route)
Step 1 of 2: dCTP deaminase (EC 3.5.4.13). Genes: dcd (DVR09_03865, A0A345YCC6)
  dCTP + H2O + H(+) = dUTP + NH4(+) [RHEA:22680]
Step 2 of 2: dUTP diphosphatase (EC 3.6.1.23). Genes: dut (DVR09_04115, A0A345YCH0)
  dUTP + H2O = dUMP + diphosphate + H(+) [RHEA:10248]

Pathway: dUMP biosynthesis (pyrimidine metabolism) in Erythrobacter aureus.
